Organism: Nicotiana attenuata. Proteins placed by automatic annotation (unreviewed entries).

Sub-pathway: (R)-mevalonate from acetyl-CoA
Step 2 of 3: hydroxymethylglutaryl-CoA synthase (EC 2.3.3.10). Genes: HMGS_0 (A4A49_63523, A0A314KSW9), HMGS_2 (A4A49_07451, A0A314KUI8), HMGS_1 (A4A49_31763, A0A314LC40)
  acetoacetyl-CoA + acetyl-CoA + H2O = (3S)-3-hydroxy-3-methylglutaryl-CoA + CoA + H(+) [RHEA:10188]
Step 3 of 3: hydroxymethylglutaryl-CoA reductase (NADPH) (EC 1.1.1.34). Genes: Q84UU2, HMG1 (A4A49_24601, A0A1J6KDR1), HMGR1_1 (A4A49_17200, A0A314KHL0)
  (R)-mevalonate + 2 NADP(+) + CoA = (3S)-3-hydroxy-3-methylglutaryl-CoA + 2 NADPH + 2 H(+) [RHEA:15989]

Not placed at a step:
Other members. Genes: HMGR (A4A49_37280, A0A1J6J9S9), HMGR1_0 (A4A49_10294, A0A1J6JEL8)

Pathway: (R)-mevalonate biosynthesis (metabolic intermediate biosynthesis) in Nicotiana attenuata.
